Fatty acid beta-oxidation in Olpidium bornovanus

Class: Lipid metabolism. Proteins placed by automatic annotation (unreviewed entries).

Other members. Genes: BJ554DRAFT_1690 (A0A8H8A178)
